# RNA processing > pre-mRNA splicing > U2-type-intron-specific major spliceosome > U5 small nuclear ribonucleoprotein particle (snRNP) > protein factor (PRPF8/SUS2)

Organism: Elaeis guineensis
Source: MapMan bin assignment (PLAZA 5.0)

Genes assigned to this bin (1):
- p5.00_sc00335_p0021

Identifier: 16.2.1.4.4
Parent bin: RNA processing > pre-mRNA splicing > U2-type-intron-specific major spliceosome > U5 small nuclear ribonucleoprotein particle (snRNP)
